Organism: Sinomonas humi. Proteins placed by automatic annotation (unreviewed entries).

Member: glucose-1-phosphate adenylyltransferase (EC 2.7.7.27). Genes: glgC (LK10_20360, A0A0B2AET6)
  alpha-D-glucose 1-phosphate + ATP + H(+) = ADP-alpha-D-glucose + diphosphate [RHEA:12120]
Member: maltokinase (EC 2.7.1.175). Genes: glgB (LK10_14050, A0A0B2AJM3)
  D-maltose + ATP = alpha-maltose 1-phosphate + ADP + H(+) [RHEA:31915]

Pathway: glycogen biosynthesis (glycan biosynthesis) in Sinomonas humi.
